Pathway: Oxidative phosphorylation - Arsenophonus sp. aPb
KEGG pathway arse00190
Organism: Arsenophonus sp. aPb (Prokaryotes > Bacteria > Enterobacteria > Arsenophonus)
Genes are placed on KEGG's reference pathway by orthology. The organism may not use every step.
Only part of this genome's gene assignments is listed here.
Class: Metabolism > Energy metabolism

Reactions:
- Succinate + Quinone => Fumarate + Hydroquinone. Quinone + Succinate <=> Hydroquinone + Fumarate (R02164, EC 1.3.5.1). Catalysed by succinate dehydrogenase flavoprotein subunit: sdhA (QE177_04805); succinate dehydrogenase membrane anchor subunit: sdhD (QE177_04800); succinate dehydrogenase flavoprotein subunit: frdA (QE177_13020); succinate dehydrogenase subunit C: frdC (QE177_13030); succinate dehydrogenase subunit D: frdD (QE177_13035).
- Ubiquinone + NADH + H+ => Ubiquinol + NAD+. Ubiquinone + NADH + H+ + 4 H+ <=> Ubiquinol + NAD+ + 4 H+ (R11945, EC 7.1.1.2). Catalysed by NADH-quinone oxidoreductase subunit A: QE177_09300; NADH-quinone oxidoreductase subunit E: nuoE (QE177_09285); NADH-quinone oxidoreductase subunit F: nuoF (QE177_09280); NADH-quinone oxidoreductase subunit G: nuoG (QE177_09275); NADH-quinone oxidoreductase subunit H: nuoH (QE177_09270); NADH-quinone oxidoreductase subunit I: nuoI (QE177_09265); NADH-quinone oxidoreductase subunit J: nuoJ (QE177_09260); NADH-quinone oxidoreductase subunit K: nuoK (QE177_09255); NADH-quinone oxidoreductase subunit L: nuoL (QE177_09250); NADH-quinone oxidoreductase subunit M: nuoM (QE177_09245); NADH-quinone oxidoreductase subunit N: nuoN (QE177_09240).

Other genes on the map:
- cydX (QE177_04850): cytochrome bd-I ubiquinol oxidase subunit X [K00424; EC 7.1.1.7]
- cydA (QE177_04840): cytochrome bd ubiquinol oxidase subunit I [K00425; EC 7.1.1.7]
- cydB (QE177_04845): cytochrome bd ubiquinol oxidase subunit II [K00426; EC 7.1.1.7]
- ppk1 (QE177_07885): polyphosphate kinase [K00937; EC 2.7.4.1]
- ppa (QE177_01225): inorganic pyrophosphatase [K01507; EC 3.6.1.1]
- atpB (QE177_00080): F-type H+-transporting ATPase subunit a [K02108]
- atpF (QE177_00070): F-type H+-transporting ATPase subunit b [K02109]
- atpE (QE177_00075): F-type H+-transporting ATPase subunit c [K02110]
- atpA (QE177_00060): F-type H+/Na+-transporting ATPase subunit alpha [K02111; EC 7.1.2.2, 7.2.2.1]
- atpD (QE177_00050): F-type H+/Na+-transporting ATPase subunit beta [K02112; EC 7.1.2.2, 7.2.2.1]
- atpH (QE177_00065): F-type H+-transporting ATPase subunit delta [K02113]
- QE177_00045: F0F1 ATP synthase subunit epsilon [K02114]
- atpG (QE177_00055): F-type H+-transporting ATPase subunit gamma [K02115]
- cyoE (QE177_11265): heme o synthase [K02257; EC 2.5.1.141]
- cyoB (QE177_11250): cytochrome o ubiquinol oxidase subunit I [K02298; EC 7.1.1.3]

Modules complete in this genome:
- Cytochrome bd ubiquinol oxidase (M00153)
- NADH:quinone oxidoreductase, prokaryotes (M00144)
- Succinate dehydrogenase, prokaryotes (M00149)
- F-type ATPase, prokaryotes and chloroplasts (M00157)
